Organism: Tetraodon nigroviridis. Proteins placed by automatic annotation (unreviewed entries).

Member: NADP-retinol dehydrogenase (EC 1.1.1.300). Genes: ENSTNIG00000008182.1 (Q4SMW0)
  all-trans-retinol + NADP(+) = all-trans-retinal + NADPH + H(+) [RHEA:25033]

Pathway: retinol metabolism (cofactor metabolism) in Tetraodon nigroviridis.
